# Pantothenate and CoA biosynthesis - Platalea leucorodia (Eurasian spoonbill)
KEGG pathway plec00770
Organism: Platalea leucorodia (Eurasian spoonbill) (Eukaryotes > Animals > Birds > Pelecaniformes)
The steps and any description are KEGG's general ones. This genome's genes are matched to them by orthology.
Only part of this genome's gene assignments is listed here.
Class: Metabolism > Metabolism of cofactors and vitamins

Reactions
- (R)-4'-Phosphopantothenoyl-L-cysteine => Pantetheine 4'-phosphate. (R)-4'-Phosphopantothenoyl-L-cysteine <=> Pantetheine 4'-phosphate + CO2 (R03269, EC 4.1.1.36). Catalysed by phosphopantothenoylcysteine decarboxylase: PPCDC (309595097).
- 3-Aminopropanal => beta-Alanine. 3-Aminopropanal + NAD+ + H2O <=> beta-Alanine + NADH + H+ (R00904, EC 1.2.1.3). Catalysed by aldehyde dehydrogenase (NAD+): ALDH3A2 (309598086).
- Pantetheine 4'-phosphate <=> Dephospho-CoA. Dephospho-CoA + H2O <=> Pantetheine 4'-phosphate + AMP (R03036, EC 3.6.1.9). Catalysed by ectonucleotide pyrophosphatase/phosphodiesterase family member 1/3: LOC309587957 (309587957), LOC309587959 (309587959).
- Pantetheine => Pantothenate. Pantetheine + H2O <=> Pantothenate + Cysteamine (R02973, EC 3.5.1.92). Catalysed by pantetheine hydrolase: LOC309587413 (309587413), LOC309587946 (309587946), LOC309588548 (309588548).
